# Chromatin organisation > histone chaperone activities > HIRA histone chaperone complex > component UBN

Organism: Ceratophyllum demersum
Source: MapMan bin assignment (PLAZA 5.0)

Genes assigned to this bin (2):
- CDE02G1774
- CDE08G0053

Identifier: 12.2.3.2
Parent bin: Chromatin organisation > histone chaperone activities > HIRA histone chaperone complex
